mmsyn_V5_bmb_sw_exnh3_08 (SystemsBioinformatics/ecmtool): Nucleotide Salvage Pathway
Organism: synthetic bacterium JCVI-Syn3A
31 reactions and 15 genes.
The model file names no subsystems; reactions are grouped by the subsystem or pathway that their identifiers have in BiGG, VMH, KEGG or MetaCyc, so a group may be only a fragment of its pathway.

1. Purine-nucleoside phosphorylase (Adenosine) (PUNP1), EC 2.4.2.1
   Adenosine + Phosphate => Adenine + D-ribose 1-phosphate  (cytosol)
   Genes: MMSYN1_0747

2. Adenine phosphoribosyltransferase (ADPT), EC 2.4.2.7, 2.4.2.8
   Adenine + 5-Phospho-alpha-D-ribose 1-diphosphate => AMP + Diphosphate  (cytosol)
   Genes: MMSYN1_0413

3. Purine-nucleoside phosphorylase (Deoxyadenosine) (PUNP2), EC 2.4.2.1
   Deoxyadenosine + Phosphate <=> 2-Deoxy-D-ribose 1-phosphate + Adenine  (cytosol)
   Genes: MMSYN1_0747

4. Purine-nucleoside phosphorylase (Deoxyguanosine) (PUNP4), EC 2.4.2.1, 2.4.2.4
   Deoxyguanosine + Phosphate <=> 2-Deoxy-D-ribose 1-phosphate + Guanine  (cytosol)
   Genes: MMSYN1_0747

5. Guanine phosphoribosyltransferase (GUAPRT), EC 2.4.2.22, 2.4.2.7, 2.4.2.8
   Guanine + 5-Phospho-alpha-D-ribose 1-diphosphate => GMP + Diphosphate  (cytosol)
   Genes: MMSYN1_0216

6. Guanylate kinase (GMP:ATP) (GK1), EC 2.7.4.8
   ATP + GMP => ADP + GDP  (cytosol)
   Genes: MMSYN1_0203

7. 5'-nucleotidase (GMP) (NTD9), EC 3.1.3.5
   GMP + H2O => Guanosine + Phosphate  (cytosol)

8. Purine-nucleoside phosphorylase (Guanosine) (PUNP3), EC 2.4.2.1, 2.4.2.15
   Guanosine + Phosphate => Guanine + D-ribose 1-phosphate  (cytosol)
   Genes: MMSYN1_0747

9. Adenylate kinase (ADK1), EC 2.7.4.3
   AMP + ATP => 2 ADP  (cytosol)
   Genes: MMSYN1_0651

10. Ribonucleoside-diphosphate reductase (ADP) (RNDR1), EC 1.17.4.1
   ADP + Reduced thioredoxin => DADP + H2O + Oxidized thioredoxin  (cytosol)
   Genes: MMSYN1_0771 and MMSYN1_0772 and MMSYN1_0773

11. Deoxyadenylate kinase (DADK), EC 2.7.4.11, 2.7.4.13, 2.7.4.3
   ATP + DAMP => ADP + DADP  (cytosol)
   Genes: MMSYN1_0651

12. Ribonucleoside-diphosphate reductase (GDP) (RNDR2), EC 1.17.4.1
   GDP + Reduced thioredoxin => DGDP + H2O + Oxidized thioredoxin  (cytosol)
   Genes: MMSYN1_0771 and MMSYN1_0772 and MMSYN1_0773

13. Deoxyguanylate kinase (dGMP:ATP) (DGK1), EC 2.7.4.12, 2.7.4.13, 2.7.4.8
   ATP + DGMP <=> ADP + DGDP  (cytosol)
   Genes: MMSYN1_0203

14. RE2954 (PYK6)
   DGDP + H+ + Phosphoenolpyruvate => DGTP + Pyruvate  (cytosol)
   Genes: MMSYN1_0221

15. Pyruvate kinase(3) (PYK3), EC 2.7.1.40
   GDP + H+ + Phosphoenolpyruvate => GTP + Pyruvate  (cytosol)
   Genes: MMSYN1_0221

16. Uracil phosphoribosyltransferase (UPPRT), EC 2.4.2.9
   5-Phospho-alpha-D-ribose 1-diphosphate + Uracil => Diphosphate + UMP  (cytosol)
   Genes: MMSYN1_0798

17. UMP kinase (UMPK), EC 2.7.4.14, 2.7.4.22, 2.7.4.4
   ATP + UMP => ADP + UDP  (cytosol)
   Genes: MMSYN1_0537

18. Pyruvate kinase(2) (PYK2), EC 2.7.1.40
   H+ + Phosphoenolpyruvate + UDP => Pyruvate + UTP  (cytosol)
   Genes: MMSYN1_0221

19. Ribonucleoside-diphosphate reductase (UDP) (RNDR4), EC 1.17.4.1
   Reduced thioredoxin + UDP => DUDP + H2O + Oxidized thioredoxin  (cytosol)
   Genes: MMSYN1_0771 and MMSYN1_0772 and MMSYN1_0773

20. Cytidylate kinase (CMP) (CYTK1), EC 2.7.4.14, 2.7.4.25
   ATP + CMP => ADP + CDP  (cytosol)
   Genes: MMSYN1_0347

21. Pyruvate kinase(4) (PYK4), EC 2.7.1.40
   CDP + H+ + Phosphoenolpyruvate => CTP + Pyruvate  (cytosol)
   Genes: MMSYN1_0221

22. Ribonucleoside-diphosphate reductase (CDP) (RNDR3), EC 1.17.4.1
   CDP + Reduced thioredoxin => DCDP + H2O + Oxidized thioredoxin  (cytosol)
   Genes: MMSYN1_0771 and MMSYN1_0772 and MMSYN1_0773

23. Cytidylate kinase (dCMP) (CYTK2), EC 2.7.4.13, 2.7.4.14, 2.7.4.25
   ATP + DCMP => ADP + DCDP  (cytosol)
   Genes: MMSYN1_0347

24. DUTP diphosphatase (DUTPDP), EC 3.6.1.-, 3.6.1.23, 3.6.1.9
   DUTP + H2O => DUMP + H+ + Diphosphate  (cytosol)
   Genes: MMSYN1_0447

25. 5'-nucleotidase (dUMP) (NTD1), EC 3.1.3.5, 3.1.3.89
   DUMP + H2O => Deoxyuridine + Phosphate  (cytosol)

26. Deoxyuridine kinase (ATP:Deoxyuridine) (DURIK1), EC 2.7.1.145, 2.7.1.21
   ATP + Deoxyuridine => ADP + DUMP + H+  (cytosol)
   Genes: MMSYN1_0140

27. 5'-nucleotidase (dGMP) (NTD8), EC 3.1.3.5, 3.1.3.89
   DGMP + H2O => Deoxyguanosine + Phosphate  (cytosol)

28. 5'-nucleotidase (dAMP) (NTD6), EC 3.1.3.5, 3.1.3.89
   DAMP + H2O => Deoxyadenosine + Phosphate  (cytosol)

29. Nicotinate-nucleotide adenylyltransferase (NNATr), EC 2.7.7.1, 2.7.7.18
   ATP + H+ + Nicotinate D-ribonucleotide => Deamino-NAD+ + Diphosphate  (cytosol)
   Genes: MMSYN1_0380

30. Thymidine kinase (ATP:thymidine) (TMDK1), EC 2.7.1.145, 2.7.1.21
   ATP + Thymidine => ADP + DTMP + H+  (cytosol)
   Genes: MMSYN1_0140

31. 5'-nucleotidase (dTMP) (NTD5), EC 3.1.3.35, 3.1.3.5, 3.1.3.89
   DTMP + H2O => Phosphate + Thymidine  (cytosol)

Genes: MMSYN1_0413, MMSYN1_0747, MMSYN1_0651, MMSYN1_0771, MMSYN1_0772, MMSYN1_0773, MMSYN1_0216, MMSYN1_0203, MMSYN1_0221, MMSYN1_0798, MMSYN1_0537, MMSYN1_0347, MMSYN1_0140, MMSYN1_0447, MMSYN1_0380